A KEGG organism pathway
Organism: Sphingomonas koreensis (Prokaryotes > Bacteria > Alphaproteobacteria > Sphingomonas)
Derived from the reference map by orthology, which does not show that the pathway is active here.

[Reaction sequence 1]
1) Acetyl-CoA + Oxaloacetate <=> Citrate. Citrate + CoA <=> Acetyl-CoA + H2O + Oxaloacetate (R00351, EC 2.3.3.1). Catalysed by citrate synthase: BRX40_10130.
2) Citrate <=> Isocitrate. Citrate <=> cis-Aconitate + H2O (R01325, EC 4.2.1.3). Catalysed by aconitate hydratase A / 2-methylisocitrate dehydratase: BRX40_20005. Then: Isocitrate <=> cis-Aconitate + H2O (R01900, EC 4.2.1.3). Catalysed by aconitate hydratase A / 2-methylisocitrate dehydratase: BRX40_20005. Alternatively: Citrate <=> Isocitrate (R01324, EC 4.2.1.3). Catalysed by aconitate hydratase A / 2-methylisocitrate dehydratase: BRX40_20005.
3) Isocitrate => 2-Oxoglutarate. Isocitrate + NADP+ <=> Oxalosuccinate + NADPH + H+ (R01899, EC 1.1.1.42). Catalysed by isocitrate dehydrogenase: BRX40_14360. Then: Oxalosuccinate <=> 2-Oxoglutarate + CO2 (R00268, EC 1.1.1.42). Catalysed by isocitrate dehydrogenase: BRX40_14360. Alternatively: Isocitrate + NADP+ <=> 2-Oxoglutarate + CO2 + NADPH + H+ (R00267, EC 1.1.1.42). Catalysed by isocitrate dehydrogenase: BRX40_14360.
4) 2-Oxoglutarate + Enzyme N6-(lipoyl)lysine => [Dihydrolipoyllysine-residue succinyltransferase] S-succinyldihydrolipoyllysine. 2-Oxoglutarate + Thiamin diphosphate <=> 3-Carboxy-1-hydroxypropyl-ThPP + CO2 (R00621, EC 1.2.4.2). Catalysed by 2-oxoglutarate dehydrogenase E1 component: BRX40_08460. Then: 3-Carboxy-1-hydroxypropyl-ThPP + Enzyme N6-(lipoyl)lysine <=> [Dihydrolipoyllysine-residue succinyltransferase] S-succinyldihydrolipoyllysine + Thiamin diphosphate (R03316, EC 1.2.4.2). Catalysed by 2-oxoglutarate dehydrogenase E1 component: BRX40_08460. Alternatively: 2-Oxoglutarate + Enzyme N6-(lipoyl)lysine <=> [Dihydrolipoyllysine-residue succinyltransferase] S-succinyldihydrolipoyllysine + CO2 (R01700, EC 1.2.4.2). Catalysed by 2-oxoglutarate dehydrogenase E1 component: BRX40_08460.
5) [Dihydrolipoyllysine-residue succinyltransferase] S-succinyldihydrolipoyllysine <=> Succinyl-CoA + Enzyme N6-(dihydrolipoyl)lysine. Succinyl-CoA + Enzyme N6-(dihydrolipoyl)lysine <=> CoA + [Dihydrolipoyllysine-residue succinyltransferase] S-succinyldihydrolipoyllysine (R02570, EC 2.3.1.61). Catalysed by 2-oxoglutarate dehydrogenase E2 component (dihydrolipoamide succinyltransferase): BRX40_08455.
6) Enzyme N6-(dihydrolipoyl)lysine <=> Enzyme N6-(lipoyl)lysine. Enzyme N6-(dihydrolipoyl)lysine + NAD+ <=> Enzyme N6-(lipoyl)lysine + NADH + H+ (R07618, EC 1.8.1.4). Catalysed by dihydrolipoyl dehydrogenase: BRX40_08450, BRX40_18060.
- Alternative to steps 4-5: 2-Oxoglutarate <=> Succinyl-CoA. 2 Reduced ferredoxin + Succinyl-CoA + CO2 + 2 H+ <=> 2 Oxidized ferredoxin + 2-Oxoglutarate + CoA (R01197, EC 1.2.7.11, 1.2.7.3). Catalysed by 2-oxoglutarate/2-oxoacid ferredoxin oxidoreductase subunit alpha: BRX40_15020; 2-oxoglutarate/2-oxoacid ferredoxin oxidoreductase subunit beta: BRX40_15015.
7) Succinyl-CoA <=> Succinate. ATP + Succinate + CoA <=> ADP + Orthophosphate + Succinyl-CoA (R00405, EC 6.2.1.5). Catalysed by succinyl-CoA synthetase alpha subunit: BRX40_08465; succinyl-CoA synthetase beta subunit: BRX40_04065.
8) Succinate <=> Fumarate. Quinone + Succinate <=> Hydroquinone + Fumarate (R02164, EC 1.3.5.1). Catalysed by succinate dehydrogenase flavoprotein subunit: BRX40_08515; succinate dehydrogenase iron-sulfur subunit: BRX40_08505; succinate dehydrogenase cytochrome b subunit: BRX40_08525; succinate dehydrogenase membrane anchor subunit: BRX40_08520.
9) Fumarate <=> (S)-Malate. (S)-Malate <=> Fumarate + H2O (R01082, EC 4.2.1.2). Catalysed by fumarate hydratase, class I: BRX40_19810; fumarate hydratase, class II: BRX40_09605.
10) (S)-Malate <=> Oxaloacetate. (S)-Malate + NAD+ <=> Oxaloacetate + NADH + H+ (R00342, EC 1.1.1.37). Catalysed by malate dehydrogenase: BRX40_08475.

[Reaction sequence 2]
1) Pyruvate + Thiamin diphosphate => 2-(alpha-Hydroxyethyl)thiamine diphosphate. Pyruvate + Thiamin diphosphate <=> 2-(alpha-Hydroxyethyl)thiamine diphosphate + CO2 (R00014, EC 1.2.4.1). Catalysed by pyruvate dehydrogenase E1 component subunit alpha: BRX40_13195; pyruvate dehydrogenase E1 component subunit beta: BRX40_13200.
2) 2-(alpha-Hydroxyethyl)thiamine diphosphate + Enzyme N6-(lipoyl)lysine <=> [Dihydrolipoyllysine-residue acetyltransferase] S-acetyldihydrolipoyllysine + Thiamin diphosphate (R03270, EC 1.2.4.1). Catalysed by pyruvate dehydrogenase E1 component subunit alpha: BRX40_13195; pyruvate dehydrogenase E1 component subunit beta: BRX40_13200.
3) [Dihydrolipoyllysine-residue acetyltransferase] S-acetyldihydrolipoyllysine <=> Acetyl-CoA + Enzyme N6-(dihydrolipoyl)lysine. Acetyl-CoA + Enzyme N6-(dihydrolipoyl)lysine <=> CoA + [Dihydrolipoyllysine-residue acetyltransferase] S-acetyldihydrolipoyllysine (R02569, EC 2.3.1.12). Catalysed by pyruvate dehydrogenase E2 component (dihydrolipoyllysine-residue acetyltransferase): BRX40_18075.
- Alternative to steps 1-3: Pyruvate => Acetyl-CoA. Pyruvate + CoA + NAD+ <=> Acetyl-CoA + CO2 + NADH + H+ (R00209, EC 1.2.1.104). Catalysed by pyruvate dehydrogenase E1 component subunit alpha: BRX40_13195; pyruvate dehydrogenase E1 component subunit beta: BRX40_13200; dihydrolipoyl dehydrogenase: BRX40_08450, BRX40_18060; pyruvate dehydrogenase E2 component (dihydrolipoyllysine-residue acetyltransferase): BRX40_18075. Alternatively: 2 Reduced ferredoxin + Acetyl-CoA + CO2 + 2 H+ <=> 2 Oxidized ferredoxin + Pyruvate + CoA (R01196, EC 1.2.7.11). Catalysed by 2-oxoglutarate/2-oxoacid ferredoxin oxidoreductase subunit alpha: BRX40_15020; 2-oxoglutarate/2-oxoacid ferredoxin oxidoreductase subunit beta: BRX40_15015.
4) Enzyme N6-(dihydrolipoyl)lysine <=> Enzyme N6-(lipoyl)lysine. Reaction R07618 (BRX40_08450, BRX40_18060), as in step 6 of reaction sequence 1.

[Further reactions]
- Oxaloacetate => Phosphoenolpyruvate. ATP + Oxaloacetate <=> ADP + Phosphoenolpyruvate + CO2 (R00341, EC 4.1.1.49). Catalysed by phosphoenolpyruvate carboxykinase (ATP): BRX40_10270.

The pathway described above: Citrate cycle (TCA cycle) - Sphingomonas koreensis
KEGG pathway skr00020
Class: Metabolism > Carbohydrate metabolism

[Modules complete in this genome]
- Citrate cycle, first carbon oxidation, oxaloacetate => 2-oxoglutarate (M00010)
- Citrate cycle, second carbon oxidation, 2-oxoglutarate => oxaloacetate (M00011)
- Gluconeogenesis, oxaloacetate => fructose-6P (M00003)
- Citrate cycle (TCA cycle, Krebs cycle) (M00009)
- Pyruvate oxidation, pyruvate => acetyl-CoA (M00307)
